Pentose phosphate pathway in Periweissella cryptocerci

Class: Carbohydrate degradation. Proteins placed by automatic annotation (unreviewed entries).

Sub-pathway: D-ribose 5-phosphate from D-ribulose 5-phosphate (non-oxidative stage)
Step 1 of 1: ribose-5-phosphate isomerase (EC 5.3.1.6). Genes: rpiA (EQG49_04825, A0A4P6YT36)
  aldehydo-D-ribose 5-phosphate = D-ribulose 5-phosphate [RHEA:14657]

Sub-pathway: D-ribulose 5-phosphate from D-glucose 6-phosphate (oxidative stage)
Step 1 of 3: glucose-6-phosphate dehydrogenase (NADP(+)) (EC 1.1.1.49); glucose-6-phosphate dehydrogenase [NAD(P)(+)] (EC 1.1.1.363). Genes: zwf (EQG49_06275, A0A4P6YTK0)
  D-glucose 6-phosphate + NADP(+) = 6-phospho-D-glucono-1,5-lactone + NADPH + H(+) [RHEA:15841]
Step 3 of 3: phosphogluconate dehydrogenase (NADP(+)-dependent, decarboxylating) (EC 1.1.1.44). Genes: gndA (EQG49_07230, A0A4P6YUB1)
  6-phospho-D-gluconate + NADP(+) = D-ribulose 5-phosphate + CO2 + NADPH [RHEA:10116]
